Aminobenzoate degradation in Coccidioides posadasii (strain C735)
Subsystem of Path2Models BMID000000140573, a genome-scale metabolic model of Coccidioides posadasii (strain C735). It holds 2 reactions and 2 genes.
The model assigns no subsystems; reactions are grouped by the KEGG pathway of their KEGG reaction, so a group may be only a fragment of its pathway. Arrows are two-way because the pipeline did not curate directions.

- H2O + crotonoyl-CoA(4-) ⇌ (S)-3-hydroxybutanoyl-CoA(4-) in the intracellular. (S)-3-Hydroxybutanoyl-CoA hydro-lyase (EC 4.2.1.-, 4.2.1.116, 4.2.1.17, 4.2.1.55), encoded by CPC735_073950.
- H(+) + benzoate + dioxygen + NADPH ⇌ 4-hydroxybenzoate + H2O + NADP(+) in the intracellular. benzoate,NADPH:oxygen oxidoreductase (4-hydroxylating) (EC 1.14.13.12), encoded by CPC735_015320.

Genes: CPC735_073950, CPC735_015320